# Cellular respiration > oxidative phosphorylation > cytochrome c reductase complex > component QCR8

Organism: Vanilla planifolia
Source: MapMan bin assignment (PLAZA 5.0)

Genes assigned to this bin (2):
- HPP92_000080
- HPP92_003137

Identifier: 2.4.3.7
Parent bin: Cellular respiration > oxidative phosphorylation > cytochrome c reductase complex
